Clusters of the STRING functional association network
Organism: Aegilops tauschii
Each line gives the genes, then the name.

A0A453C922 (HORMA domain-containing protein); A0A453G2E1 (DUF4094 domain-containing protein); A0A453H622 (Protein kinase domain-containing protein); A0A453I929 (Uncharacterized protein); A0A453NNB2 (BUB1 N-terminal domain-containing protein); A0A453PZW2 (Kinesin motor domain-containing protein) -> Spindle checkpoint signaling, and Microtubule sliding
A0A452ZXK7 (Eukaryotic translation initiation factor 3 subunit D); A0A453BU57 (Eukaryotic translation initiation factor 3 subunit H); A0A453HXN2 (Eukaryotic translation initiation factor 3 subunit I); A0A453IY55 (Eukaryotic translation initiation factor 3 subunit K); A0A453L3L6 (Eukaryotic translation initiation factor 3 subunit E); A0A453N3M9 (Eukaryotic translation initiation factor 3 subunit F) -> Eukaryotic 43S preinitiation complex
A0A453E646 (Protein kinase domain-containing protein); A0A453EU05 (Protein translocase subunit SecA); A0A453HJD6 (Protein translocase subunit SecA); A0A453JAB4 (Myb-like domain-containing protein); A0A453KQ55 (RING-type domain-containing protein); A0A453L5V1 (Uncharacterized protein); A0A453LWG1 (Protein kinase domain-containing protein) -> Mixed, incl. SecA motor DEAD, and Aurora kinase-like
A0A452XFK9 (AAA domain-containing protein); A0A452Y5T8 (Proteasome subunit beta); A0A452YYV3 (MPN domain-containing protein); A0A452Z4G1 (RPN13_C domain-containing protein); A0A452ZM64 (26S proteasome non-ATPase regulatory subunit 1 homolog); A0A453AKD5 (AAA domain-containing protein); A0A453B433 (Proteasome endopeptidase complex); A0A453CW63 (PCI domain-containing protein); A0A453D0I8 (Uncharacterized protein); A0A453D168 (AAA domain-containing protein); A0A453FM79 (Uncharacterized protein); A0A453GAG4 (AAA domain-containing protein); A0A453H4T8 (Proteasome subunit beta); A0A453H843 (PCI domain-containing protein); A0A453HJ15 (Proteasome subunit beta); A0A453HYN1 (Proteasome subunit alpha type); A0A453IIP7 (VWFA domain-containing protein); A0A453J7A7 (PCI domain-containing protein); A0A453JJU5 (Uncharacterized protein); A0A453L8H3 (Proteasome endopeptidase complex); A0A453LHP3 (PCI domain-containing protein); A0A453LT14 (ATPase_AAA_core domain-containing protein); A0A453MJ47 (PCI domain-containing protein); A0A453NQ17 (AAA domain-containing protein); A0A453P0Z4 (PCI domain-containing protein); A0A453QIZ0 (PCI domain-containing protein); A0A453QKR1 (Proteasome subunit beta); A0A453QQ76 (Proteasome subunit beta); A0A453QUR3 (Proteasome subunit alpha type); A0A453QVJ0 (AAA domain-containing protein); A0A453R8M6 (Uncharacterized protein); A0A453RQY2 (Proteasome subunit alpha type); A0A453S9Z9 (AAA domain-containing protein); A0A453SNT7 (MPN domain-containing protein); A0A453SPW9 (26S proteasome non-ATPase regulatory subunit 2 homolog) -> Proteasome complex
A0A452Y5T8 (Proteasome subunit beta); A0A453B433 (Proteasome endopeptidase complex); A0A453D0I8 (Uncharacterized protein); A0A453FM79 (Uncharacterized protein); A0A453H4T8 (Proteasome subunit beta); A0A453HJ15 (Proteasome subunit beta); A0A453HYN1 (Proteasome subunit alpha type); A0A453L8H3 (Proteasome endopeptidase complex); A0A453LT14 (ATPase_AAA_core domain-containing protein); A0A453QKR1 (Proteasome subunit beta); A0A453QQ76 (Proteasome subunit beta); A0A453QUR3 (Proteasome subunit alpha type); A0A453QVJ0 (AAA domain-containing protein); A0A453R8M6 (Uncharacterized protein); A0A453RQY2 (Proteasome subunit alpha type); A0A453S9Z9 (AAA domain-containing protein) -> Proteasome subunit, and Proteasome-activating activity
A0A452Y5T8 (Proteasome subunit beta); A0A453B433 (Proteasome endopeptidase complex); A0A453FM79 (Uncharacterized protein); A0A453H4T8 (Proteasome subunit beta); A0A453HJ15 (Proteasome subunit beta); A0A453HYN1 (Proteasome subunit alpha type); A0A453L8H3 (Proteasome endopeptidase complex); A0A453QKR1 (Proteasome subunit beta); A0A453QUR3 (Proteasome subunit alpha type); A0A453RQY2 (Proteasome subunit alpha type) -> Threonine protease
A0A452Y5T8 (Proteasome subunit beta); A0A453H4T8 (Proteasome subunit beta); A0A453HJ15 (Proteasome subunit beta); A0A453QKR1 (Proteasome subunit beta); A0A453QUR3 (Proteasome subunit alpha type) -> Proteasome beta-type subunit, conserved site
A0A452Z4G1 (RPN13_C domain-containing protein); A0A452ZM64 (26S proteasome non-ATPase regulatory subunit 1 homolog); A0A453AKD5 (AAA domain-containing protein); A0A453CW63 (PCI domain-containing protein); A0A453D168 (AAA domain-containing protein); A0A453GAG4 (AAA domain-containing protein); A0A453H843 (PCI domain-containing protein); A0A453IIP7 (VWFA domain-containing protein); A0A453J7A7 (PCI domain-containing protein); A0A453LHP3 (PCI domain-containing protein); A0A453MJ47 (PCI domain-containing protein); A0A453NQ17 (AAA domain-containing protein); A0A453P0Z4 (PCI domain-containing protein); A0A453SNT7 (MPN domain-containing protein); A0A453SPW9 (26S proteasome non-ATPase regulatory subunit 2 homolog) -> Proteasome accessory complex
A0A452Z4G1 (RPN13_C domain-containing protein); A0A453AKD5 (AAA domain-containing protein); A0A453CW63 (PCI domain-containing protein); A0A453D168 (AAA domain-containing protein); A0A453GAG4 (AAA domain-containing protein); A0A453IIP7 (VWFA domain-containing protein); A0A453LHP3 (PCI domain-containing protein); A0A453MJ47 (PCI domain-containing protein); A0A453NQ17 (AAA domain-containing protein); A0A453P0Z4 (PCI domain-containing protein) -> Proteasomal ATPase OB C-terminal domain, and Proteasome regulatory particle, lid subcomplex
A0A452Z4G1 (RPN13_C domain-containing protein); A0A453AKD5 (AAA domain-containing protein); A0A453CW63 (PCI domain-containing protein); A0A453IIP7 (VWFA domain-containing protein); A0A453P0Z4 (PCI domain-containing protein) -> Mixed, incl. Endopeptidase activator activity, and 26S Proteasome non-ATPase regulatory subunit 13
A0A452YR40 (PCI domain-containing protein); A0A452ZE89 (Proteasome subunit alpha type); A0A452ZZH2 (Proteasome subunit beta); A0A453AJL2 (AAA domain-containing protein); A0A453BQE1 (PCI domain-containing protein); A0A453C2G5 (PCI domain-containing protein); A0A453C8E7 (PCI domain-containing protein); A0A453CEQ7 (RPN1_C domain-containing protein); A0A453CRU7 (PCI domain-containing protein); A0A453CSM9 (26S proteasome non-ATPase regulatory subunit 1 homolog); A0A453D4N9 (MPN domain-containing protein); A0A453EPG5 (MPN domain-containing protein); A0A453FHB7 (Proteasome endopeptidase complex); A0A453H0W7 (Uncharacterized protein); A0A453H7U7 (Uncharacterized protein); A0A453I9W9 (AAA domain-containing protein); A0A453IP00 (Uncharacterized protein); A0A453IRU1 (PCI domain-containing protein); A0A453IX90 (Proteasome subunit alpha type); A0A453K4S4 (Proteasome endopeptidase complex); A0A453L7Z2 (Proteasome subunit beta); A0A453LBJ3 (Proteasome subunit beta); A0A453LGN7 (Proteasome endopeptidase complex); A0A453M1G8 (Uncharacterized protein); A0A453N7B2 (Proteasome endopeptidase complex); A0A453NAU7 (26S proteasome non-ATPase regulatory subunit 2 homolog); A0A453NKJ3 (AAA domain-containing protein); A0A453PYE6 (Uncharacterized protein); A0A453QJX7 (ATPase_AAA_core domain-containing protein); A0A453R088 (AAA domain-containing protein); A0A453RHX6 (USP domain-containing protein); A0A453SFX7 (AAA domain-containing protein); A0A453T779 (Proteasome subunit beta) -> Proteasome complex
A0A452YR40 (PCI domain-containing protein); A0A452ZE89 (Proteasome subunit alpha type); A0A452ZZH2 (Proteasome subunit beta); A0A453AJL2 (AAA domain-containing protein); A0A453BQE1 (PCI domain-containing protein); A0A453C2G5 (PCI domain-containing protein); A0A453C8E7 (PCI domain-containing protein); A0A453CEQ7 (RPN1_C domain-containing protein); A0A453D4N9 (MPN domain-containing protein); A0A453EPG5 (MPN domain-containing protein); A0A453FHB7 (Proteasome endopeptidase complex); A0A453H0W7 (Uncharacterized protein); A0A453H7U7 (Uncharacterized protein); A0A453I9W9 (AAA domain-containing protein); A0A453IP00 (Uncharacterized protein); A0A453IRU1 (PCI domain-containing protein); A0A453IX90 (Proteasome subunit alpha type); A0A453K4S4 (Proteasome endopeptidase complex); A0A453L7Z2 (Proteasome subunit beta); A0A453LBJ3 (Proteasome subunit beta); A0A453LGN7 (Proteasome endopeptidase complex); A0A453M1G8 (Uncharacterized protein); A0A453N7B2 (Proteasome endopeptidase complex); A0A453PYE6 (Uncharacterized protein); A0A453QJX7 (ATPase_AAA_core domain-containing protein); A0A453R088 (AAA domain-containing protein); A0A453SFX7 (AAA domain-containing protein); A0A453T779 (Proteasome subunit beta) -> Proteasome complex
A0A452YR40 (PCI domain-containing protein); A0A452ZE89 (Proteasome subunit alpha type); A0A452ZZH2 (Proteasome subunit beta); A0A453AJL2 (AAA domain-containing protein); A0A453C2G5 (PCI domain-containing protein); A0A453C8E7 (PCI domain-containing protein); A0A453D4N9 (MPN domain-containing protein); A0A453EPG5 (MPN domain-containing protein); A0A453FHB7 (Proteasome endopeptidase complex); A0A453H7U7 (Uncharacterized protein); A0A453I9W9 (AAA domain-containing protein); A0A453IRU1 (PCI domain-containing protein); A0A453IX90 (Proteasome subunit alpha type); A0A453K4S4 (Proteasome endopeptidase complex); A0A453L7Z2 (Proteasome subunit beta); A0A453LBJ3 (Proteasome subunit beta); A0A453LGN7 (Proteasome endopeptidase complex); A0A453M1G8 (Uncharacterized protein); A0A453N7B2 (Proteasome endopeptidase complex); A0A453PYE6 (Uncharacterized protein); A0A453QJX7 (ATPase_AAA_core domain-containing protein); A0A453R088 (AAA domain-containing protein); A0A453T779 (Proteasome subunit beta) -> Proteasome subunit, and Proteasome accessory complex
A0A452YR40 (PCI domain-containing protein); A0A452ZE89 (Proteasome subunit alpha type); A0A452ZZH2 (Proteasome subunit beta); A0A453C8E7 (PCI domain-containing protein); A0A453D4N9 (MPN domain-containing protein); A0A453FHB7 (Proteasome endopeptidase complex); A0A453H7U7 (Uncharacterized protein); A0A453I9W9 (AAA domain-containing protein); A0A453IRU1 (PCI domain-containing protein); A0A453IX90 (Proteasome subunit alpha type); A0A453K4S4 (Proteasome endopeptidase complex); A0A453L7Z2 (Proteasome subunit beta); A0A453LBJ3 (Proteasome subunit beta); A0A453LGN7 (Proteasome endopeptidase complex); A0A453M1G8 (Uncharacterized protein); A0A453N7B2 (Proteasome endopeptidase complex); A0A453R088 (AAA domain-containing protein); A0A453T779 (Proteasome subunit beta) -> Proteasome subunit, and Proteasome regulatory particle, lid subcomplex
A0A452ZE89 (Proteasome subunit alpha type); A0A452ZZH2 (Proteasome subunit beta); A0A453FHB7 (Proteasome endopeptidase complex); A0A453K4S4 (Proteasome endopeptidase complex); A0A453L7Z2 (Proteasome subunit beta); A0A453LBJ3 (Proteasome subunit beta); A0A453LGN7 (Proteasome endopeptidase complex); A0A453M1G8 (Uncharacterized protein); A0A453N7B2 (Proteasome endopeptidase complex); A0A453R088 (AAA domain-containing protein) -> Proteasome subunit
A0A452ZE89 (Proteasome subunit alpha type); A0A453FHB7 (Proteasome endopeptidase complex); A0A453L7Z2 (Proteasome subunit beta); A0A453M1G8 (Uncharacterized protein); A0A453R088 (AAA domain-containing protein) -> Proteasome subunit
A0A452YR40 (PCI domain-containing protein); A0A453C8E7 (PCI domain-containing protein); A0A453D4N9 (MPN domain-containing protein); A0A453H7U7 (Uncharacterized protein); A0A453I9W9 (AAA domain-containing protein); A0A453IRU1 (PCI domain-containing protein) -> Mixed, incl. Nuclear proteasome complex, and 26S proteasome regulatory subunit, C-terminal
A0A453ANS6 (eIF2B_5 domain-containing protein); A0A453EHX6 (Eukaryotic translation initiation factor 3 subunit L); A0A453HFM9 (Eukaryotic translation initiation factor 3 subunit B); A0A453LWZ7 (Eukaryotic translation initiation factor 3 subunit C); A0A453N0G8 (Eukaryotic translation initiation factor 3 subunit J); A0A453PGX1 (W2 domain-containing protein); A0A453QKH5 (Eukaryotic translation initiation factor 3 subunit A) -> Formation of cytoplasmic translation initiation complex
A0A453CNH4 (Uncharacterized protein); A0A453ESW5 (MPN domain-containing protein); A0A453F601 (MPN domain-containing protein); A0A453F7C3 (PHD-type domain-containing protein); A0A453KSM5 (Uncharacterized protein) -> STAMBP/STALP-like, MPN domain, and ATPase family AAA domain-containing protein ATAD2-like
A0A452XV77 (Uncharacterized protein); A0A452Y5W0 (Derlin); A0A452Z1W0 (Uncharacterized protein); A0A452Z2Z9 (Uncharacterized protein); A0A452ZVR9 (Uncharacterized protein); A0A453A135 (RING-type domain-containing protein); A0A453BFZ9 (TGc domain-containing protein); A0A453BIX5 (Uncharacterized protein); A0A453C709 (F-box domain-containing protein); A0A453CBT8 (Uncharacterized protein); A0A453EFQ1 (Uncharacterized protein); A0A453EFQ5 (Vps4_C domain-containing protein); A0A453EIY9 (Uncharacterized protein); A0A453ENN6 (RING-type domain-containing protein); A0A453FXT0 (Josephin domain-containing protein); A0A453GI08 (RING-type domain-containing protein); A0A453GKE9 (Uncharacterized protein); A0A453GS17 (Ubiquitin-like domain-containing protein); A0A453HHT9 (RING-type domain-containing protein); A0A453IH05 (Uncharacterized protein); A0A453JCN4 (Ubiquitin-like domain-containing protein); A0A453JH91 (Uncharacterized protein); A0A453JUQ1 (Uncharacterized protein); A0A453KSR9 (Uncharacterized protein); A0A453MLZ7 (Derlin); A0A453NHX9 (Uncharacterized protein); A0A453NQZ9 (Uncharacterized protein); A0A453PBG8 (Uncharacterized protein); A0A453PLC2 (AAA domain-containing protein); A0A453PZR9 (Uncharacterized protein); A0A453QDC4 (Uncharacterized protein); A0A453QWX9 (Uncharacterized protein); A0A453REC1 (RING-type domain-containing protein); A0A453SY86 (AAA domain-containing protein); A0A453T6L4 (PRKCSH domain-containing protein) -> Mixed, incl. Endoplasmic reticulum to cytosol transport, and Positive regulation of telomerase activity
A0A452Y5W0 (Derlin); A0A452Z1W0 (Uncharacterized protein); A0A453BFZ9 (TGc domain-containing protein); A0A453BIX5 (Uncharacterized protein); A0A453C709 (F-box domain-containing protein); A0A453CBT8 (Uncharacterized protein); A0A453EFQ1 (Uncharacterized protein); A0A453EFQ5 (Vps4_C domain-containing protein); A0A453EIY9 (Uncharacterized protein); A0A453ENN6 (RING-type domain-containing protein); A0A453GKE9 (Uncharacterized protein); A0A453GS17 (Ubiquitin-like domain-containing protein); A0A453HHT9 (RING-type domain-containing protein); A0A453IH05 (Uncharacterized protein); A0A453JH91 (Uncharacterized protein); A0A453JUQ1 (Uncharacterized protein); A0A453KSR9 (Uncharacterized protein); A0A453MLZ7 (Derlin); A0A453NHX9 (Uncharacterized protein); A0A453NQZ9 (Uncharacterized protein); A0A453PLC2 (AAA domain-containing protein); A0A453QDC4 (Uncharacterized protein); A0A453QWX9 (Uncharacterized protein); A0A453REC1 (RING-type domain-containing protein); A0A453SY86 (AAA domain-containing protein); A0A453T6L4 (PRKCSH domain-containing protein) -> Mixed, incl. Hedgehog ligand biogenesis, and Derlin
A0A452Y5W0 (Derlin); A0A452Z1W0 (Uncharacterized protein); A0A453BIX5 (Uncharacterized protein); A0A453C709 (F-box domain-containing protein); A0A453EFQ5 (Vps4_C domain-containing protein); A0A453ENN6 (RING-type domain-containing protein); A0A453GKE9 (Uncharacterized protein); A0A453IH05 (Uncharacterized protein); A0A453JH91 (Uncharacterized protein); A0A453JUQ1 (Uncharacterized protein); A0A453MLZ7 (Derlin); A0A453NQZ9 (Uncharacterized protein); A0A453PLC2 (AAA domain-containing protein); A0A453QDC4 (Uncharacterized protein); A0A453REC1 (RING-type domain-containing protein); A0A453SY86 (AAA domain-containing protein); A0A453T6L4 (PRKCSH domain-containing protein) -> Mixed, incl. Derlin, and Preribosome binding
A0A452Y5W0 (Derlin); A0A452Z1W0 (Uncharacterized protein); A0A453EFQ5 (Vps4_C domain-containing protein); A0A453ENN6 (RING-type domain-containing protein); A0A453IH05 (Uncharacterized protein); A0A453JH91 (Uncharacterized protein); A0A453MLZ7 (Derlin); A0A453NQZ9 (Uncharacterized protein); A0A453QDC4 (Uncharacterized protein); A0A453REC1 (RING-type domain-containing protein); A0A453SY86 (AAA domain-containing protein); A0A453T6L4 (PRKCSH domain-containing protein) -> Mixed, incl. Endoplasmic reticulum to cytosol transport, and Derlin
A0A452Y5W0 (Derlin); A0A452Z1W0 (Uncharacterized protein); A0A453IH05 (Uncharacterized protein); A0A453REC1 (RING-type domain-containing protein); A0A453T6L4 (PRKCSH domain-containing protein) -> Mixed, incl. MRH domain, and Sel1 repeat
A0A453EFQ5 (Vps4_C domain-containing protein); A0A453ENN6 (RING-type domain-containing protein); A0A453JH91 (Uncharacterized protein); A0A453MLZ7 (Derlin); A0A453NQZ9 (Uncharacterized protein) -> Derlin, and Endoplasmic reticulum to cytosol transport
A0A453BIX5 (Uncharacterized protein); A0A453C709 (F-box domain-containing protein); A0A453GKE9 (Uncharacterized protein); A0A453JUQ1 (Uncharacterized protein); A0A453PLC2 (AAA domain-containing protein) -> Mixed, incl. Sel1 repeat, and Domain that may be involved in binding ubiquitin-conjugating enzymes (UBCs)
A0A453EFQ1 (Uncharacterized protein); A0A453EIY9 (Uncharacterized protein); A0A453GS17 (Ubiquitin-like domain-containing protein); A0A453HHT9 (RING-type domain-containing protein); A0A453KSR9 (Uncharacterized protein) -> Mixed, incl. peptide-N4-(N-acetyl-beta-glucosaminyl)asparagine amidase activity, and XPC-binding domain
A0A452Z2Z9 (Uncharacterized protein); A0A453FXT0 (Josephin domain-containing protein); A0A453GI08 (RING-type domain-containing protein); A0A453JCN4 (Ubiquitin-like domain-containing protein); A0A453PZR9 (Uncharacterized protein) -> AAA ATPase, CDC48 family, and Machado-Joseph disease protein
A0A452XHB2 (Uncharacterized protein); A0A452YN03 (UAS domain-containing protein); A0A452YPW2 (Uncharacterized protein); A0A452YWJ7 (Uncharacterized protein); A0A453A1A7 (AAA domain-containing protein); A0A453A1D7 (Uncharacterized protein); A0A453AUM5 (UBX domain-containing protein); A0A453BNR2 (Uncharacterized protein); A0A453C5R7 (Uncharacterized protein); A0A453C7L7 (AAA domain-containing protein); A0A453CL16 (Uncharacterized protein); A0A453DDZ9 (UBX domain-containing protein); A0A453DXQ2 (Uncharacterized protein); A0A453DXT3 (Uncharacterized protein); A0A453DXU2 (Uncharacterized protein); A0A453EFS1 (Uncharacterized protein); A0A453GG25 (Uncharacterized protein); A0A453HDQ6 (Uncharacterized protein); A0A453HLC4 (Uncharacterized protein); A0A453HU96 (AAA domain-containing protein); A0A453I448 (AAA domain-containing protein); A0A453ISB0 (Uncharacterized protein); A0A453ISB8 (Uncharacterized protein); A0A453KSL9 (UBX domain-containing protein); A0A453L369 (UBX domain-containing protein); A0A453LDE2 (UBX domain-containing protein); A0A453N639 (UBA domain-containing protein); A0A453NEX5 (Uncharacterized protein); A0A453NF57 (OTU domain-containing protein); A0A453NI94 (Uncharacterized protein); A0A453NUK7 (ANK_REP_REGION domain-containing protein); A0A453NX60 (Uncharacterized protein); A0A453P5X7 (Uncharacterized protein); A0A453QJQ6 (UBX domain-containing protein); A0A453RLV9 (UBA domain-containing protein); A0A453RQB2 (UBX domain-containing protein) -> Mixed, incl. UBX domain, and VCP-NPL4-UFD1 AAA ATPase complex
A0A452XHB2 (Uncharacterized protein); A0A452YPW2 (Uncharacterized protein); A0A452YWJ7 (Uncharacterized protein); A0A453A1D7 (Uncharacterized protein); A0A453AUM5 (UBX domain-containing protein); A0A453BNR2 (Uncharacterized protein); A0A453C5R7 (Uncharacterized protein); A0A453C7L7 (AAA domain-containing protein); A0A453CL16 (Uncharacterized protein); A0A453DDZ9 (UBX domain-containing protein); A0A453DXQ2 (Uncharacterized protein); A0A453DXT3 (Uncharacterized protein); A0A453EFS1 (Uncharacterized protein); A0A453GG25 (Uncharacterized protein); A0A453HDQ6 (Uncharacterized protein); A0A453HLC4 (Uncharacterized protein); A0A453I448 (AAA domain-containing protein); A0A453ISB0 (Uncharacterized protein); A0A453ISB8 (Uncharacterized protein); A0A453KSL9 (UBX domain-containing protein); A0A453L369 (UBX domain-containing protein); A0A453NEX5 (Uncharacterized protein); A0A453NF57 (OTU domain-containing protein); A0A453NI94 (Uncharacterized protein); A0A453NX60 (Uncharacterized protein); A0A453P5X7 (Uncharacterized protein); A0A453RLV9 (UBA domain-containing protein); A0A453RQB2 (UBX domain-containing protein) -> VCP-NPL4-UFD1 AAA ATPase complex, and Domain present in ubiquitin-regulatory proteins
A0A452YPW2 (Uncharacterized protein); A0A453AUM5 (UBX domain-containing protein); A0A453BNR2 (Uncharacterized protein); A0A453C5R7 (Uncharacterized protein); A0A453C7L7 (AAA domain-containing protein); A0A453CL16 (Uncharacterized protein); A0A453DXQ2 (Uncharacterized protein); A0A453DXT3 (Uncharacterized protein); A0A453EFS1 (Uncharacterized protein); A0A453GG25 (Uncharacterized protein); A0A453HDQ6 (Uncharacterized protein); A0A453HLC4 (Uncharacterized protein); A0A453I448 (AAA domain-containing protein); A0A453ISB0 (Uncharacterized protein); A0A453ISB8 (Uncharacterized protein); A0A453KSL9 (UBX domain-containing protein); A0A453L369 (UBX domain-containing protein); A0A453NEX5 (Uncharacterized protein); A0A453NF57 (OTU domain-containing protein); A0A453NI94 (Uncharacterized protein); A0A453NX60 (Uncharacterized protein); A0A453P5X7 (Uncharacterized protein); A0A453RLV9 (UBA domain-containing protein) -> Mixed, incl. VCP-NPL4-UFD1 AAA ATPase complex, and Domain present in ubiquitin-regulatory proteins
A0A452YPW2 (Uncharacterized protein); A0A453AUM5 (UBX domain-containing protein); A0A453BNR2 (Uncharacterized protein); A0A453CL16 (Uncharacterized protein); A0A453DXQ2 (Uncharacterized protein); A0A453DXT3 (Uncharacterized protein); A0A453EFS1 (Uncharacterized protein); A0A453HLC4 (Uncharacterized protein); A0A453ISB8 (Uncharacterized protein); A0A453NEX5 (Uncharacterized protein); A0A453NF57 (OTU domain-containing protein); A0A453NI94 (Uncharacterized protein); A0A453P5X7 (Uncharacterized protein) -> VCP-NPL4-UFD1 AAA ATPase complex, and Thioredoxin-like
A0A453AUM5 (UBX domain-containing protein); A0A453CL16 (Uncharacterized protein); A0A453ISB8 (Uncharacterized protein); A0A453NEX5 (Uncharacterized protein); A0A453NI94 (Uncharacterized protein) -> Ufd1-like, Nn domain, and UAS
A0A453C5R7 (Uncharacterized protein); A0A453GG25 (Uncharacterized protein); A0A453HDQ6 (Uncharacterized protein); A0A453ISB0 (Uncharacterized protein); A0A453KSL9 (UBX domain-containing protein) -> Domain present in ubiquitin-regulatory proteins, and Preribosome binding
A0A452XHB2 (Uncharacterized protein); A0A452YWJ7 (Uncharacterized protein); A0A453A1D7 (Uncharacterized protein); A0A453DDZ9 (UBX domain-containing protein); A0A453RQB2 (UBX domain-containing protein) -> Domain present in ubiquitin-regulatory proteins, and Ufd1-like, Nn domain
A0A452YN03 (UAS domain-containing protein); A0A453A1A7 (AAA domain-containing protein); A0A453DXU2 (Uncharacterized protein); A0A453NUK7 (ANK_REP_REGION domain-containing protein); A0A453QJQ6 (UBX domain-containing protein) -> Mixed, incl. Lipid droplet disassembly, and Ufd1-like, Nn domain
A0A452XD30 (Uncharacterized protein); A0A453AEZ0 (Uncharacterized protein); A0A453GRX0 (Uncharacterized protein); A0A453JXX9 (Uncharacterized protein); A0A453KSS3 (SprT-like domain-containing protein) -> Mixed, incl. SprT-like family, and Ufd1-like, Nn domain
A0A452XDQ2 (RPOLD domain-containing protein); A0A452XEB9 (Ribosomal_S7 domain-containing protein); A0A452XEI7 (Uncharacterized protein); A0A452ZYZ1 (Tr-type G domain-containing protein); A0A453E9H4 (Uncharacterized protein); A0A453JF57 (Uncharacterized protein); A0A453JFG0 (Uncharacterized protein); A0A453JMP5 (Uncharacterized protein); A0A453JN11 (Eukaryotic translation initiation factor 3 subunit A); A0A453JTD6 (Uncharacterized protein); A0A453JVC1 (Uncharacterized protein); A0A453LCZ0 (RRM domain-containing protein); A0A453LIF3 (Uncharacterized protein); A0A453LLV1 (40S ribosomal protein S25); A0A453NBR1 (W2 domain-containing protein); A0A453NC19 (Uncharacterized protein) -> Mixed, incl. Cytoplasmic translational initiation, and DNA-directed RNA polymerase, alpha subunit
A0A452Z139 (Uncharacterized protein); A0A452Z150 (Uncharacterized protein); A0A453AV30 (Uncharacterized protein); A0A453D8T4 (Uncharacterized protein); A0A453EPL0 (Aconitate hydratase); A0A453GSD0 (Uncharacterized protein); A0A453J501 (ULP_PROTEASE domain-containing protein); A0A453JCT0 (Uncharacterized protein); A0A453KC71 (Uncharacterized protein); A0A453Q3U8 (Aconitate hydratase); A0A453QD75 (Uncharacterized protein); A0A453R971 (ULP_PROTEASE domain-containing protein); A0A453REC3 (Aconitate hydratase) -> Mixed, incl. Aconitase A, swivel domain, and Regulation of cell wall macromolecule metabolic process
